Organism: Telmatospirillum siberiense. Proteins placed by automatic annotation (unreviewed entries).

Sub-pathway: L-valine from pyruvate
Step 1 of 4: acetolactate synthase (EC 2.2.1.6). Genes: CWS72_11025 (A0A2N3PW41), CWS72_11020 (A0A2N3PW55)
  2 pyruvate + H(+) = (2S)-2-acetolactate + CO2 [RHEA:25249]
Step 2 of 4: ketol-acid reductoisomerase (NADP(+)) (EC 1.1.1.86); ketol-acid reductoisomerase [NAD(P)(+)] (EC 1.1.1.383). Genes: ilvC (CWS72_11030, A0A2N3PW29)
  (2R)-2,3-dihydroxy-3-methylbutanoate + NADP(+) = (2S)-2-acetolactate + NADPH + H(+) [RHEA:22068]
  (2R,3R)-2,3-dihydroxy-3-methylpentanoate + NADP(+) = (S)-2-ethyl-2-hydroxy-3-oxobutanoate + NADPH + H(+) [RHEA:13493]
Step 3 of 4: dihydroxy-acid dehydratase (EC 4.2.1.9). Genes: ilvD (CWS72_12165, A0A2N3PVC3)
  (2R)-2,3-dihydroxy-3-methylbutanoate = 3-methyl-2-oxobutanoate + H2O [RHEA:24809]
Step 3 of 4: dihydroxy-acid dehydratase (EC 4.2.1.9). Genes: ilvD (CWS72_15255, A0A2N3PT97)
  (2R,3R)-2,3-dihydroxy-3-methylpentanoate = (S)-3-methyl-2-oxopentanoate + H2O [RHEA:27694]
  (2R)-2,3-dihydroxy-3-methylbutanoate = 3-methyl-2-oxobutanoate + H2O [RHEA:24809]
Step 4 of 4: branched-chain-amino-acid transaminase (EC 2.6.1.42). Genes: CWS72_13810 (A0A2N3PU69)
  L-isoleucine + 2-oxoglutarate = (S)-3-methyl-2-oxopentanoate + L-glutamate [RHEA:24801]
  L-valine + 2-oxoglutarate = 3-methyl-2-oxobutanoate + L-glutamate [RHEA:24813]
  L-leucine + 2-oxoglutarate = 4-methyl-2-oxopentanoate + L-glutamate [RHEA:18321]

Pathway: L-valine biosynthesis (amino-acid biosynthesis) in Telmatospirillum siberiense.
